cokagem C.okamuranus carotenoid curated: 1,3-propanediol biosynthesis (engineered)
Organism: Cladosiphon okamuranus
7 reactions and 18 genes.

- D-glucopyranose + ATP => D-glucopyranose 6-phosphate + ADP + H+ in the cytosol. hexokinase, encoded by (g10008.t1) or (g18541.t1) or (g11005.t1) or (g13592.t1).
- D-glucopyranose 6-phosphate <=> β-D-fructofuranose 6-phosphate in the cytosol. glucose-6-phosphate isomerase, encoded by (g12635.t1) or (g14866.t1) or (g18777.t1).
- ATP + β-D-fructofuranose 6-phosphate => β-D-fructose 1,6-bisphosphate + H+ + ADP in the cytosol. 6-phosphofructokinase, encoded by (g5933.t1) or (g5358.t1) or (g5878.t1).
- β-D-fructose 1,6-bisphosphate <=> glycerone phosphate + D-glyceraldehyde 3-phosphate in the cytosol. fructose bisphosphate aldolase, encoded by (g17487.t1) or (g4912.t1) or (g3560.t1) or (g8417.t1).
- glycerone phosphate + H+ + NADH => sn-glycerol 3-phosphate + NAD+ in the cytosol. glycerol-3-phosphate dehydrogenase [NAD+], encoded by (g5097.t1) or (g4132.t1).
- sn-glycerol 3-phosphate + H2O => phosphate + glycerol in the cytosol. glycerol-1-phosphatase, encoded by g15692.t1.
- glycerol => 3-hydroxypropionaldehyde + H2O in the cytosol. Glycerol hydro-lyase, encoded by g17310.t1.

Genes: g5097.t1, g4132.t1, g5933.t1, g5358.t1, g5878.t1, g17487.t1, g4912.t1, g3560.t1, g8417.t1, g10008.t1, g18541.t1, g11005.t1, g13592.t1, g17310.t1, g12635.t1, g14866.t1, g18777.t1, g15692.t1